aliphatic glucosinolate biosynthesis, side chain elongation cycle

Organism: Zea mays Oh43
Source: MaizeGDB_E2P2_Oh43 E2P2 pathway table (computationally predicted pathway/genome database)

Steps:
1. 5-(methylthio)-2-oxopentanoate + acetyl-CoA + H2O => H+ + 2-[(3'-methylthio)propyl]malate + coenzyme A (EC 2.3.3.c; RXNQT-4163)
   enzyme: enzyme, encoded by Zm00039ab303600
2. 2-[(3'-methylthio)propyl]malate => 2-[(2'-methylthio)propyl]maleate + H2O (RXN-18184)
   no enzyme is linked to this step in the database
3. 2-[(2'-methylthio)propyl]maleate + H2O => 3-[(3'-methylsulfanyl)propyl]malate (RXN-18185)
   no enzyme is linked to this step in the database
4. 3-[(3'-methylsulfanyl)propyl]malate + NAD+ <=> 3-carboxy-6-(methylsulfanyl)-2-oxohexanoate + NADH + H+ (RXN-18208)
   no enzyme is linked to this step in the database
5. 3-carboxy-6-(methylsulfanyl)-2-oxohexanoate + H+ => 6-(methylsulfanyl)-2-oxohexanoate + CO2 (RXN-18209; spontaneous)
6. 6-(methylsulfanyl)-2-oxohexanoate + acetyl-CoA + H2O => H+ + 2-[(4'-methylthio)butyl]malate + coenzyme A (EC 2.3.3.c; RXNQT-4166)
   no enzyme is linked to this step in the database
7. 2-[(4'-methylthio)butyl]malate <=> 2-[(2'-methylthio)butyl]maleate + H2O (RXN-18186)
   no enzyme is linked to this step in the database
8. 2-[(2'-methylthio)butyl]maleate + H2O <=> 3-[(4'-methylsulfanyl)butyl]malate (RXN-18187)
   no enzyme is linked to this step in the database
9. 3-[(4'-methylsulfanyl)butyl]malate + NAD+ <=> 3-carboxy-7-(methylsulfanyl)-2-oxoheptanoate + NADH + H+ (RXN-18206)
   no enzyme is linked to this step in the database
10. 3-carboxy-7-(methylsulfanyl)-2-oxoheptanoate + H+ => 7-(methylsulfanyl)-2-oxoheptanoate + CO2 (RXN-18207; spontaneous)
11. 7-(methylsulfanyl)-2-oxoheptanoate + acetyl-CoA + H2O => H+ + 2-[(5'-methylthio)pentyl]malate + coenzyme A (EC 2.3.3.c; RXNQT-4169)
   no enzyme is linked to this step in the database
   follows step 1
12. 2-[(5'-methylthio)pentyl]malate <=> 2-[(2'-methylthio)pentyl]maleate + H2O (RXN-18188)
   no enzyme is linked to this step in the database
13. 2-[(2'-methylthio)pentyl]maleate + H2O <=> 3-[(5'-methylsulfanyl)pentyl]malate (RXN-18189)
   no enzyme is linked to this step in the database
14. 3-[(5'-methylsulfanyl)pentyl]malate + NAD+ <=> 3-carboxy-8-(methylsulfanyl)-2-oxooctanoate + NADH + H+ (RXN-18204)
   no enzyme is linked to this step in the database
15. 3-carboxy-8-(methylsulfanyl)-2-oxooctanoate + H+ => 8-(methylsulfanyl)-2-oxooctanoate + CO2 (RXN-18205; spontaneous)
16. 8-(methylsulfanyl)-2-oxooctanoate + acetyl-CoA + H2O => H+ + 2-[(6'-methylthio)hexyl]malate + coenzyme A (EC 2.3.3.c; RXNQT-4172)
   no enzyme is linked to this step in the database
17. 2-[(6'-methylthio)hexyl]malate <=> 2-[(2'-methylthio)hexyl]maleate + H2O (RXN-18190)
   no enzyme is linked to this step in the database
18. 2-[(2'-methylthio)hexyl]maleate + H2O <=> 3-[(6'-methylsulfanyl)hexyl]malate (RXN-18191)
   no enzyme is linked to this step in the database
19. 3-[(6'-methylsulfanyl)hexyl]malate + NAD+ <=> 3-carboxy-9-(methylsulfanyl)-2-oxononanoate + NADH + H+ (RXN-18202)
   no enzyme is linked to this step in the database
20. 3-carboxy-9-(methylsulfanyl)-2-oxononanoate + H+ => 9-(methylsulfanyl)-2-oxononanoate + CO2 (RXN-18203; spontaneous)
21. 9-(methylsulfanyl)-2-oxononanoate + acetyl-CoA + H2O => H+ + 2-[(7'-methylthio)heptyl]malate + coenzyme A (EC 2.3.3.c; RXNQT-4175)
   no enzyme is linked to this step in the database
22. 2-[(7'-methylthio)heptyl]malate <=> 2-[(2'-methylthio)heptyl]maleate + H2O (RXN-18192)
   no enzyme is linked to this step in the database
23. 2-[(2'-methylthio)heptyl]maleate + H2O <=> 3-[(7'-methylsulfanyl)heptyl]malate (RXN-18193)
   no enzyme is linked to this step in the database
24. 3-[(7'-methylsulfanyl)heptyl]malate + NAD+ <=> 3-carboxy-10-(methylsulfanyl)-2-oxodecanoate + NADH + H+ (RXN-18200)
   no enzyme is linked to this step in the database
25. 3-carboxy-10-(methylsulfanyl)-2-oxodecanoate + H+ => 10-(methylsulfanyl)-2-oxodecanoate + CO2 (RXN-18201; spontaneous)
26. 10-(methylsulfanyl)-2-oxodecanoate + a proteinogenic amino acid <=> L-hexahomomethionine + a 2-oxo carboxylate (EC 2.6.1; RXNQT-4349)
   no enzyme is linked to this step in the database
27. 9-(methylsulfanyl)-2-oxononanoate + a proteinogenic amino acid <=> L-pentahomomethionine + a 2-oxo carboxylate (EC 2.6.1; RXNQT-4348)
   no enzyme is linked to this step in the database
   follows step 20
28. 8-(methylsulfanyl)-2-oxooctanoate + a proteinogenic amino acid <=> L-tetrahomomethionine + a 2-oxo carboxylate (EC 2.6.1; RXNQT-4347)
   no enzyme is linked to this step in the database
   follows step 15
29. 7-(methylsulfanyl)-2-oxoheptanoate + a proteinogenic amino acid <=> L-trihomomethionine + a 2-oxo carboxylate (EC 2.6.1; RXNQT-4346)
   no enzyme is linked to this step in the database
   follows step 10
30. 6-(methylsulfanyl)-2-oxohexanoate + a proteinogenic amino acid <=> L-dihomomethionine + a 2-oxo carboxylate (EC 2.6.1; RXNQT-4345)
   no enzyme is linked to this step in the database
   follows step 5

Genes (1): Zm00039ab303600

Identifier: PWYQT-4450
Synonyms: methionine elongation
Pathway class: Glucosinolate Biosynthesis
Linked pathways: 10-(methylsulfanyl)-2-oxodecanoate -> glucosinolate biosynthesis from hexahomomethionine; 9-(methylsulfanyl)-2-oxononanoate -> glucosinolate biosynthesis from pentahomomethionine; 8-(methylsulfanyl)-2-oxooctanoate -> glucosinolate biosynthesis from tetrahomomethionine; 7-(methylsulfanyl)-2-oxoheptanoate -> glucosinolate biosynthesis from trihomomethionine; 6-(methylsulfanyl)-2-oxohexanoate -> glucosinolate biosynthesis from dihomomethionine; 5-(methylthio)-2-oxopentanoate -> glucosinolate biosynthesis from homomethionine -> L-homomethionine biosynthesis
Evidence in the reference record: author statement, experimental
References: PMID 12049923, 16669764, 11198818, 15860428, 11402209, 11706188, 14740211, 17369439, 16702431

Summary (from the reference record of this pathway):
General Background The biosynthesis of aliphatic glucosinolates is divided into three major stages, first the chain elongation of amino acids such as methionine (this pathway) and phenylalanine, followed by the core biosynthesis of the glucosinolates (compare glucosinolate biosynthesis from homomethionine) and finally secondary modifications of the glucosinolates [PMID 12049923] [PMID 16669764]. The structural diversity of glucosinolates results from different precursor amino acids, varying length of the side chain and different patterns of secondary oxidation and esterification. Over 120 different glucosinolates have been described so far in plants [PMID 11198818]. Glucosinolates belong to one of the largest group of secondary metabolites found in the model plant Arabidopsis thaliana [PMID 15860428], where 39 glucosinolates have been identified in 34 different ecotypes indicating the plasticity of glucosinolate biosynthesis. A significant part of that diversity of aliphatic glucosinolates in Arabidopsis is based on varying side chain length [PMID 11402209]. About This Pathway The reaction sequence that is characteristic for the side chain elongation of methionine comprises three steps. Those reactions form a cycle which is repeatedly run through for the production of the C3 to C8 glucosinolates (the number of C refers to the number of methylene groups in the side chain) found in Arabidopsis [PMID 17369439]. The first step is the condensation of acetyl-CoA with the deaminated 2-oxo-derivative of methionine, followed by the isomerization of the generated 2-malate derivative to form a 3-malate derivative which finally undergoes oxidative decarboxylation yielding a 2-oxo acid that is elongated by one more methylene group and can either reenter the cycle or proceed to the core biosynthetic steps [PMID 16669764]. This side chain elongation cycle very much resembles the reaction sequence being found in leucine biosynthesis. Therefore it was not surprising that enzymes of leucine biosynthesis also function in methionine chain elongation leading to glucosinolate biosynthesis, and vise versa [PMID 18162591, 19597944, 19674406].
